Valine, leucine and isoleucine degradation - Clavibacter capsici
KEGG pathway ccap00280
Organism: Clavibacter capsici (Prokaryotes > Bacteria > Actinomycetota > Clavibacter)
Genes are placed on KEGG's reference pathway by orthology. The organism may not use every step.
Class: Metabolism > Amino acid metabolism

[Reactions]
- L-Leucine <=> 4-Methyl-2-oxopentanoate. L-Leucine + 2-Oxoglutarate <=> 4-Methyl-2-oxopentanoate + L-Glutamate (R01090, EC 2.6.1.42). Catalysed by branched-chain amino acid aminotransferase: AES38_05095.
- 4-Methyl-2-oxopentanoate + Thiamin diphosphate => 3-Methyl-1-hydroxybutyl-ThPP. 4-Methyl-2-oxopentanoate + Thiamin diphosphate <=> 3-Methyl-1-hydroxybutyl-ThPP + CO2 (R07601, EC 1.2.4.4). Catalysed by 2-oxoisovalerate dehydrogenase E1 component subunit alpha: AES38_14360; 2-oxoisovalerate dehydrogenase E1 component subunit beta: AES38_14355.
- 3-Methyl-1-hydroxybutyl-ThPP + Enzyme N6-(lipoyl)lysine <=> [Dihydrolipoyllysine-residue (2-methylpropanoyl)transferase] S-(3-methylbutanoyl)dihydrolipoyllysine + Thiamin diphosphate (R07602, EC 1.2.4.4). Catalysed by 2-oxoisovalerate dehydrogenase E1 component subunit alpha: AES38_14360; 2-oxoisovalerate dehydrogenase E1 component subunit beta: AES38_14355.
- Enzyme N6-(dihydrolipoyl)lysine => Enzyme N6-(lipoyl)lysine. Enzyme N6-(dihydrolipoyl)lysine + NAD+ <=> Enzyme N6-(lipoyl)lysine + NADH + H+ (R07618, EC 1.8.1.4). Catalysed by dihydrolipoyl dehydrogenase: AES38_07910.
- Propanoyl-CoA => (S)-Methylmalonyl-CoA. ATP + Propanoyl-CoA + HCO3- <=> ADP + Orthophosphate + (S)-Methylmalonyl-CoA (R01859, EC 6.4.1.3). Catalysed by acetyl-CoA/propionyl-CoA/long-chain acyl-CoA carboxylase, biotin carboxylase, biotin carboxyl carrier protein: AES38_04500; propionyl-CoA/long-chain acyl-CoA carboxylase carboxyl transferase subunit: AES38_04540.
- 3-Methyl-2-oxobutanoic acid + Thiamin diphosphate => 2-Methyl-1-hydroxypropyl-ThPP. 3-Methyl-2-oxobutanoic acid + Thiamin diphosphate <=> 2-Methyl-1-hydroxypropyl-ThPP + CO2 (R07599, EC 1.2.4.4). Catalysed by 2-oxoisovalerate dehydrogenase E1 component subunit alpha: AES38_14360; 2-oxoisovalerate dehydrogenase E1 component subunit beta: AES38_14355.
- 2-Methyl-1-hydroxypropyl-ThPP + Enzyme N6-(lipoyl)lysine <=> [Dihydrolipoyllysine-residue (2-methylpropanoyl)transferase] S-(2-methylpropanoyl)dihydrolipoyllysine + Thiamin diphosphate (R07600, EC 1.2.4.4). Catalysed by 2-oxoisovalerate dehydrogenase E1 component subunit alpha: AES38_14360; 2-oxoisovalerate dehydrogenase E1 component subunit beta: AES38_14355.
- (S)-3-Methyl-2-oxopentanoic acid + Thiamin diphosphate => 2-Methyl-1-hydroxybutyl-ThPP. (S)-3-Methyl-2-oxopentanoic acid + Thiamin diphosphate <=> 2-Methyl-1-hydroxybutyl-ThPP + CO2 (R07603, EC 1.2.4.4). Catalysed by 2-oxoisovalerate dehydrogenase E1 component subunit alpha: AES38_14360; 2-oxoisovalerate dehydrogenase E1 component subunit beta: AES38_14355.
- Enzyme N6-(lipoyl)lysine + 2-Methyl-1-hydroxybutyl-ThPP => [Dihydrolipoyllysine-residue (2-methylpropanoyl)transferase] S-(2-methylbutanoyl)dihydrolipoyllysine + Thiamin diphosphate. 2-Methyl-1-hydroxybutyl-ThPP + Enzyme N6-(lipoyl)lysine <=> [Dihydrolipoyllysine-residue (2-methylpropanoyl)transferase] S-(2-methylbutanoyl)dihydrolipoyllysine + Thiamin diphosphate (R07604, EC 1.2.4.4). Catalysed by 2-oxoisovalerate dehydrogenase E1 component subunit alpha: AES38_14360; 2-oxoisovalerate dehydrogenase E1 component subunit beta: AES38_14355.
- 2-Methylacetoacetyl-CoA => Propanoyl-CoA + Acetyl-CoA. Propanoyl-CoA + Acetyl-CoA <=> CoA + 2-Methylacetoacetyl-CoA (R00927, EC 2.3.1.16). Catalysed by acetyl-CoA acyltransferase: AES38_08010.
- Acetyl-CoA <=> Acetoacetyl-CoA. 2 Acetyl-CoA <=> CoA + Acetoacetyl-CoA (R00238, EC 2.3.1.16). Catalysed by acetyl-CoA acyltransferase: AES38_08010.
- (S)-3-Hydroxyisobutyrate <=> (S)-Methylmalonate semialdehyde. (S)-3-Hydroxyisobutyrate + NAD+ <=> (S)-Methylmalonate semialdehyde + NADH + H+ (R05066, EC 1.1.1.31). Catalysed by 3-hydroxyisobutyrate dehydrogenase: AES38_01870.
- L-Valine <=> 3-Methyl-2-oxobutanoic acid. L-Valine + 2-Oxoglutarate <=> 3-Methyl-2-oxobutanoic acid + L-Glutamate (R01214, EC 2.6.1.42). Catalysed by branched-chain amino acid aminotransferase: AES38_05095.
- 2-Methyl-3-oxopropanoate => Propanoyl-CoA. 2-Methyl-3-oxopropanoate + CoA + NAD+ <=> Propanoyl-CoA + CO2 + NADH + H+ (R00922, EC 1.2.1.27). Catalysed by malonate-semialdehyde dehydrogenase (acetylating) / methylmalonate-semialdehyde dehydrogenase: AES38_03385.
- L-Isoleucine <=> (S)-3-Methyl-2-oxopentanoic acid. L-Isoleucine + 2-Oxoglutarate <=> (S)-3-Methyl-2-oxopentanoic acid + L-Glutamate (R02199, EC 2.6.1.42). Catalysed by branched-chain amino acid aminotransferase: AES38_05095.
- L-3-Aminoisobutanoate <=> (S)-Methylmalonate semialdehyde. L-3-Aminoisobutanoate + 2-Oxoglutarate <=> (S)-Methylmalonate semialdehyde + L-Glutamate (R04188, EC 2.6.1.22). Catalysed by 4-aminobutyrate aminotransferase / (S)-3-amino-2-methylpropionate transaminase / 5-aminovalerate transaminase: AES38_10565.
